Glycerol degradation via glycerol kinase pathway in Sporosarcina pasteurii

Class: Polyol metabolism. Proteins placed by automatic annotation (unreviewed entries).

Sub-pathway: glycerone phosphate from sn-glycerol 3-phosphate (anaerobic route)
Step 1 of 1: glycerol-3-phosphate dehydrogenase (EC 1.1.5.3). Genes: glpD (NCTC4822_01123, A0A380BJH9)
  a quinone + sn-glycerol 3-phosphate = dihydroxyacetone phosphate + a quinol [RHEA:18977]
